A KEGG organism pathway
Organism: Pseudomonas monteilii SB3078 (Prokaryotes > Bacteria > other Gammaproteobacteria > Pseudomonas)
Projected from a reference pathway through KEGG orthologs, so not all of it need apply to this organism.

Reaction sequence 1
1. Hydroxyproline <=> cis-4-Hydroxy-D-proline (R03296, EC 5.1.1.8). Catalysed by 4-hydroxyproline epimerase: X969_19355.
2. cis-4-Hydroxy-D-proline => 1-Pyrroline-4-hydroxy-2-carboxylate. cis-4-Hydroxy-D-proline + Acceptor <=> 1-Pyrroline-4-hydroxy-2-carboxylate + Reduced acceptor (R11428, EC 1.5.99.-). Catalysed by D-hydroxyproline dehydrogenase: X969_19370.
3. 1-Pyrroline-4-hydroxy-2-carboxylate => 2,5-Dioxopentanoate. 1-Pyrroline-4-hydroxy-2-carboxylate + H2O <=> 2,5-Dioxopentanoate + Ammonia (R02280, EC 3.5.4.22). Catalysed by 1-pyrroline-4-hydroxy-2-carboxylate deaminase: X969_19360.
4. 2,5-Dioxopentanoate => 2-Oxoglutarate. 2,5-Dioxopentanoate + NADP+ + H2O <=> 2-Oxoglutarate + NADPH + H+ (R00264, EC 1.2.1.26). Catalysed by 2,5-dioxopentanoate dehydrogenase: X969_14875, X969_19365, X969_08550, X969_09010.

Further reactions
- D-Arginine => 5-Guanidino-2-oxopentanoate. D-Arginine + Acceptor + H2O <=> 5-Guanidino-2-oxopentanoate + Ammonia + Reduced acceptor (R11018, EC 1.4.99.6). Catalysed by D-arginine dehydrogenase: X969_07145.
- L-Arginine <=> D-Arginine (R00567, EC 5.1.1.10). Catalysed by amino-acid racemase: X969_15340.
- L-Alanine <=> D-Alanine (R00401, EC 5.1.1.1). Catalysed by alanine racemase: X969_25305.
- D-Alanine => D-Alanyl-D-alanine. ATP + 2 D-Alanine <=> ADP + Orthophosphate + D-Alanyl-D-alanine (R01150, EC 6.3.2.4). Catalysed by D-alanine-D-alanine ligase: X969_21435.
- L-Aspartate <=> D-Aspartate (R00491, EC 5.1.1.13). Catalysed by aspartate racemase: X969_10225.
- L-Glutamine <=> D-Glutamine (R00579, EC 5.1.1.10). Catalysed by amino-acid racemase: X969_15340.
- D-Glutamine => D-Glutamate. D-Glutamine + H2O <=> D-Glutamate + Ammonia (R01579, EC 3.5.1.2, 3.5.1.38). Catalysed by glutaminase: X969_08520; glutamin-(asparagin-)ase: X969_08385.
- D-Glutamate => UDP-N-acetylmuramoyl-L-alanyl-D-glutamate. ATP + UDP-N-acetylmuramoyl-L-alanine + D-Glutamate <=> ADP + Orthophosphate + UDP-N-acetylmuramoyl-L-alanyl-D-glutamate (R02783, EC 6.3.2.9). Catalysed by UDP-N-acetylmuramoylalanine--D-glutamate ligase: murD (X969_21455).
- L-Glutamate <=> D-Glutamate (R00260, EC 5.1.1.3). Catalysed by glutamate racemase: X969_02195.
- L-Serine <=> D-Serine (R00589, EC 5.1.1.10). Catalysed by amino-acid racemase: X969_15340.
- D-Serine <=> Pyruvate. D-Serine <=> Pyruvate + Ammonia (R00221, EC 4.3.1.18). Catalysed by D-serine dehydratase: X969_15305.
- L-Ornithine <=> D-Ornithine (R00672, EC 5.1.1.10). Catalysed by amino-acid racemase: X969_15340.
- D-Phenylalanine => Phenylpyruvate. D-Phenylalanine + H2O + Quinone <=> Phenylpyruvate + Ammonia + Hydroquinone (R01374, EC 1.4.5.1). Catalysed by D-amino-acid dehydrogenase: X969_25310, X969_02720.
- L-Cysteine <=> D-Cysteine (R00903, EC 5.1.1.10). Catalysed by amino-acid racemase: X969_15340.
- L-Proline <=> D-Proline (R01255, EC 5.1.1.4). Catalysed by proline racemase: X969_19405.
- LL-2,6-Diaminoheptanedioate <=> meso-2,6-Diaminoheptanedioate (R02735, EC 5.1.1.7). Catalysed by diaminopimelate epimerase: dapF (X969_25110).
- meso-2,6-Diaminoheptanedioate => L-Lysine. meso-2,6-Diaminoheptanedioate <=> L-Lysine + CO2 (R00451, EC 4.1.1.20). Catalysed by diaminopimelate decarboxylase: X969_25105, X969_06255.
- L-Lysine <=> D-Lysine (R00460, EC 5.1.1.10). Catalysed by amino-acid racemase: X969_15340.

Compounds on the reference map, across all species
Pyruvate; L-Glutamate; 2-Oxoglutarate; Oxaloacetate; Glycine; L-Alanine; L-Lysine; L-Aspartate; L-Arginine; L-Glutamine; L-Serine; L-Methionine; L-Ornithine; L-Phenylalanine; Acetaldehyde; L-Cysteine; D-Alanine; Putrescine; L-Histidine; L-Proline; Phenylpyruvate; L-Threonine; D-Glutamate; D-Aspartate; 5-Aminopentanoate; 2,5-Dioxopentanoate; D-Ornithine; N-Acetyl-L-glutamate; LL-2,6-Diaminoheptanedioate; meso-2,6-Diaminoheptanedioate; UDP-N-acetylmuramoyl-L-alanyl-D-glutamate; D-Lysine; D-Serine; D-Proline; D-Arginine; D-Cysteine; D-Glutamine; D-Threonine; D-Methionine; D-Alanyl-D-alanine; 5-Amino-2-oxopentanoic acid; Hydroxyproline; 4-Methylthio-2-oxobutanoic acid; Bacitracin; Cadaverine; D-Lombricine; 5-Oxo-D-proline; D-Phenylalanine; N-Phospho-D-lombricine; 6-Amino-2-oxohexanoate; 2-Amino-4-oxopentanoic acid; cis-4-Hydroxy-D-proline; 1-Pyrroline-2-carboxylate; 5-Guanidino-2-oxopentanoate; 5-D-Glutamyl-D-glutamyl-peptide; (2R,4S)-2,4-Diaminopentanoate; O-D-Alanyl-poly(ribitol phosphate); 1-Pyrroline-4-hydroxy-2-carboxylate; D-Alanyl-alanyl-poly(glycerolphosphate); (2R,5S)-2,5-Diaminohexanoate; N-Acetyl-D-phenylalanine; 2-Amino-5-oxohexanoate; Linatine; 2-Oxo-4-hydroxy-5-aminovalerate; Pyrrole-2-carboxylate; D-Histidine; Staphylopine; (2S)-2-Amino-4-{[(1R)-1-carboxy-2-(1H-imidazol-4-yl)ethyl]amino}butanoate; N-Acetyl-D-glutamate

The pathway described above: D-Amino acid metabolism - Pseudomonas monteilii SB3078
KEGG pathway pmon00470
Class: Metabolism > Metabolism of other amino acids

Modules complete in this genome
- Hydroxyproline degradation, trans-4-hydroxy-L-proline => 2-oxoglutarate (M00948)

Related pathways
- Glycolysis / Gluconeogenesis; Citrate cycle (TCA cycle); Alanine, aspartate and glutamate metabolism; Glycine, serine and threonine metabolism; Cysteine and methionine metabolism; Lysine biosynthesis; Lysine degradation; Arginine and proline metabolism; Histidine metabolism; Phenylalanine metabolism; Peptidoglycan biosynthesis; Pyruvate metabolism
